Histidine metabolism in Defluviitalea phaphyphila Alg1
Subsystem of EMBL GEMs Defluviitalea phaphyphila Alg1, a genome-scale metabolic model of Defluviitalea phaphyphila Alg1. It holds 9 reactions and 10 genes.
The model file names no subsystems; reactions are grouped by the subsystem or pathway that their identifiers have in BiGG, VMH, KEGG or MetaCyc, so a group may be only a fragment of its pathway.

- 1-(5-Phosphoribosyl)-5-[(5-phosphoribosylamino)methylideneamino]imidazole-4-carboxamide ⇌ 5-[(5-phospho-1-deoxyribulos-1-ylamino)methylideneamino]-1-(5-phosphoribosyl)imidazole-4-carboxamide in the cytosol. 1-(5-phosphoribosyl)-5-[(5-phosphoribosylamino)methylideneamino)imidazole-4-carboxamide isomerase (EC 5.3.1.16), encoded by WP_058485099.1.
- L-Glutamine + 5-[(5-phospho-1-deoxyribulos-1-ylamino)methylideneamino]-1-(5-phosphoribosyl)imidazole-4-carboxamide → 5-Amino-1-(5-Phospho-D-ribosyl)imidazole-4-carboxamide + D-erythro-1-(Imidazol-4-yl)glycerol 3-phosphate + L-Glutamate + H+ in the cytosol. Imidazole-glycerol-3-phosphate synthase (EC 4.1.3.-), encoded by WP_058485100.1 or (WP_058485098.1 and WP_058485100.1).
- D-erythro-1-(Imidazol-4-yl)glycerol 3-phosphate → H2O + 3-(Imidazol-4-yl)-2-oxopropyl phosphate in the cytosol. Imidazoleglycerol-phosphate dehydratase (EC 4.2.1.19), encoded by WP_058485097.1.
- L-Glutamate + 3-(Imidazol-4-yl)-2-oxopropyl phosphate → 2-Oxoglutarate + L-Histidinol phosphate in the cytosol. Histidinol-phosphate transaminase (EC 2.6.1.9), encoded by WP_058485096.1.
- H2O + L-Histidinol phosphate → L-Histidinol + Phosphate in the cytosol. Histidinol-phosphatase (EC 3.1.3.15), encoded by WP_058486763.1.
- H2O + L-Histidinol + 2 NAD+ → 3 H+ + L-Histidine + 2 NADH in the cytosol. Histidinol dehydrogenase (EC 1.1.1.23), encoded by WP_058485095.1.
- ATP + Alpha-D-Ribose 5-phosphate ⇌ AMP + H+ + 5-Phospho-alpha-D-ribose 1-diphosphate in the cytosol. Phosphoribosylpyrophosphate synthetase (EC 2.7.6.1), encoded by WP_058486512.1.
- ATP + 5-Phospho-alpha-D-ribose 1-diphosphate → Diphosphate + 1-(5-Phosphoribosyl)-ATP in the cytosol. ATP phosphoribosyltransferase (EC 2.4.2.17), encoded by WP_058485094.1.
- H2O + 1-(5-Phosphoribosyl)-ATP → H+ + Diphosphate + 1-(5-Phosphoribosyl)-AMP in the cytosol. Phosphoribosyl-ATP pyrophosphatase (EC 3.6.1.31), encoded by WP_058485101.1.